One subsystem of Gut microbiome atlas model msp_0705, a genome-scale metabolic model of unclassified Lachnoclostridium (metagenomic species pangenome msp_0705): 16 reactions.
The model file names no subsystems; reactions are grouped by the subsystem or pathway that their identifiers have in BiGG, VMH, KEGG or MetaCyc, so a group may be only a fragment of its pathway.

1. NAD+ phosphohydrolase, EC 3.6.1.22, 3.6.1.9
   H2O + NAD → AMP + Nicotinamide ribonucleotide  (cytosol)

2. ATP:nicotinamide-nucleotide adenylyltransferase, EC 2.7.7.1, 2.7.7.18
   ATP + Nicotinamide ribonucleotide ⇌ NAD + PPi  (cytosol)

3. Nicotinamide-D-ribonucleotide amidohydrolase, EC 3.5.1.42
   H2O + Nicotinamide ribonucleotide → NH3 + Nicotinate ribonucleotide  (cytosol)

4. Nicotinate D-ribonucleotide:pyrophosphate phosphoribosyltransferase, EC 2.4.2.11
   PPi + Nicotinate ribonucleotide ⇌ H+ + PRPP + Niacin  (cytosol)

5. Nicotinate D-ribonucleoside:orthophosphate ribosyltransferase, EC 2.4.2.1
   Phosphate + Nicotinate D-ribonucleoside ⇌ Niacin + Ribose 1-phosphate  (cytosol)

6. N-Ribosylnicotinamide:orthophosphate ribosyltransferase, EC 2.4.2.1
   Phosphate + N-Ribosylnicotinamide ⇌ Nicotinamide + Ribose 1-phosphate  (cytosol)

7. ATP:nicotinamide-nucleotide adenylyltransferase, EC 2.7.7.1, 2.7.7.18
   ATP + Nicotinate ribonucleotide ⇌ PPi + Deamido-NAD  (cytosol)

8. Deamido-NAD+:L-glutamine amido-ligase (AMP-forming), EC 6.3.5.1
   H2O + ATP + L-Glutamine + Deamido-NAD → NAD + PPi + AMP + L-Glutamate  (cytosol)

9. Deamino-NAD+ nucleotidohydrolase, EC 3.6.1.9, 3.6.1.22
   H2O + Deamido-NAD → AMP + Nicotinate ribonucleotide  (cytosol)

10. Nicotinate D-ribonucleotide phosphohydrolase, EC 3.1.3.5
   H2O + Nicotinate ribonucleotide → Phosphate + H+ + Nicotinate D-ribonucleoside  (cytosol)

11. Nicotinamide ribonucleotide phosphohydrolase, EC 3.1.3.5
   H2O + Nicotinamide ribonucleotide → Phosphate + H+ + N-Ribosylnicotinamide  (cytosol)

12. N-Ribosylnicotinamide ribohydrolase, EC 3.2.2.1
   H2O + N-Ribosylnicotinamide → H+ + D-Ribose + Nicotinamide  (cytosol)

13. ATP:NAD+ 2'-phosphotransferase, EC 2.7.1.23
   ATP + NAD → NADP + ADP  (cytosol)

14. nicotinate:NADP+ 6-oxidoreductase (hydroxylating), EC 1.17.1.5
   NADPH + H+ + 6-Hydroxynicotinate → H2O + NADP + Niacin  (cytosol)

15. 2,3-Dimethylmalate hydro-lyase, EC 4.2.1.85
   2,3-Dimethylmalate ⇌ H2O + Dimethylmaleic acid  (cytosol)

16. Methylitaconate delta2-delta3-isomerase, EC 5.3.3.6
   Methylitaconate ⇌ Dimethylmaleic acid  (cytosol)

Subsystem: Nicotinate and nicotinamide metabolism